Pyruvate metabolism in Chlorella ohadii
Subsystem of Chlorella Ohadii GEM (fayazsoleymani/c_ohadii_GEM), a genome-scale metabolic model of Chlorella ohadii. It holds 12 reactions and 6 genes.
The model file names no subsystems; reactions are grouped by the subsystem or pathway that their identifiers have in BiGG, VMH, KEGG or MetaCyc, so a group may be only a fragment of its pathway.

- methylglyoxal [cytoplasm] + H2O [cytoplasm] + 9.11747e-05 prot_KAI7837900.1 [0] → (R)-lactate [cytoplasm] + H+ [cytoplasm]. glyoxalase;glyoxalase III (EC 4.2.1.130), encoded by KAI7844779.1.
- (S)-malate [cytoplasm] + NADP+ [cytoplasm] → pmet_MALIC-NADP-RXN [0]. malate dehydrogenase (oxaloacetate-decarboxylating) (NADP+)_cytoplasm (EC 1.1.1.40), encoded by KAI7841211.1 or KAI7844479.1 or KAI7837675.1 or KAI7837077.1 or KAI7836950.1.
- 3.12418e-05 prot_KAI7837757.1 + pmet_R00316 → in the 0. Acetate:CoA ligase (AMP-forming), no gene assigned.
- 1.25401e-05 prot_KAI7841806.1 + pmet_R00316 → in the 0. Acetate:CoA ligase (AMP-forming), no gene assigned.
- 1.28239e-05 prot_KAI7846128.1 + pmet_R00316 → in the 0. Acetate:CoA ligase (AMP-forming), no gene assigned.
- 0.000163208 prot_KAI7841884.1 + pmet_R00316 → in the 0. Acetate:CoA ligase (AMP-forming), no gene assigned.
- 1.62723e-05 prot_KAI7836632.1 + pmet_R00316 → in the 0. Acetate:CoA ligase (AMP-forming), no gene assigned.
- 2.05938e-05 prot_KAI7837757.1 [0] + pmet_R00316 [boundary] →. Acetate:CoA ligase (AMP-forming), no gene assigned.
- 9.31141e-06 prot_KAI7841806.1 [0] + pmet_R00316 [boundary] →. Acetate:CoA ligase (AMP-forming), no gene assigned.
- 1.01063e-05 prot_KAI7846128.1 [0] + pmet_R00316 [boundary] →. Acetate:CoA ligase (AMP-forming), no gene assigned.
- 7.34729e-05 prot_KAI7841884.1 [0] + pmet_R00316 [boundary] →. Acetate:CoA ligase (AMP-forming), no gene assigned.
- 1.13843e-05 prot_KAI7836632.1 [0] + pmet_R00316 [boundary] →. Acetate:CoA ligase (AMP-forming), no gene assigned.